Fatty Acid Degradation in Brachybacterium muris UCD AY4
Subsystem of EMBL GEMs Brachybacterium muris UCD AY4, a genome-scale metabolic model of Brachybacterium muris UCD AY4. It holds 3 reactions and 2 genes.
The model file names no subsystems; reactions are grouped by the subsystem or pathway that their identifiers have in BiGG, VMH, KEGG or MetaCyc, so a group may be only a fragment of its pathway.

1. Acyl-CoA dehydrogenase (butanoyl-CoA), EC 1.3.99.2
   Crotonoyl-CoA + H+ + NADH -> Butanoyl-CoA + NAD+  (cytosol)
   Genes: WP_017822718.1

2. Acyl-CoA dehydrogenase (hexanoyl-CoA), EC 1.3.1.44
   H+ + Trans-Hex-2-enoyl-CoA + NADH -> Hexanoyl-CoA (n-C6:0CoA) + NAD+  (cytosol)
   Genes: WP_017822718.1

3. Fatty acid  CoA ligase  tetradecanoate
   ATP + CoA + Tetradecanoate (n-C14:0) -> AMP + Diphosphate + Tetradecanoyl-CoA (n-C14:0CoA)  (cytosol)
   Genes: WP_017823959.1